Non-phosphorylated Entner-Doudoroff pathway in Cedecea neteri SSMD04

Genome GCF_000757825.1 (Gammaproteobacteria); 10 of 11 orthologous groups present.

- Gdh, Glucose 1-dehydrogenase (COG1063; EC 1.1.1.47): JT31_RS11860 (WP_038477125.1, 341 aa)
  (1) D-glucose + NADP(+) = D-glucono-1,5-lactone + NADPH + H(+). (2) D-glucose + NAD(+) = D-glucono-1,5-lactone + NADH + H(+)
- Gld, Glucose 1-dehydrogenase (COG2303; EC 1.1.5.9): JT31_RS00940 (WP_038472272.1, 561 aa)
  a quinone + D-glucose = D-glucono-1,5-lactone + a quinol
- Gnl, Gluconolactonase (COG3386; EC 3.1.1.17): JT31_RS16930 (WP_038479729.1, 290 aa)
  D-glucono-1,5-lactone + H2O = D-gluconate + H(+)
- GntK, Gluconate kinase (COG3265; EC 2.7.1.12): JT31_RS13475 (WP_038477970.1, 177 aa)
  D-gluconate + ATP = 6-phospho-D-gluconate + ADP + H(+)
- GntF, Gluconate kinase (COG1070; EC 2.7.1.12): JT31_RS04650 (WP_038473868.1, 498 aa), JT31_RS09510 (WP_038476014.1, 526 aa), JT31_RS11685 (WP_038477032.1, 487 aa), JT31_RS12475 (WP_038477436.1, 484 aa), JT31_RS16285 (WP_038479403.1, 492 aa), JT31_RS19000 (WP_038480795.1, 488 aa)
  D-gluconate + ATP = 6-phospho-D-gluconate + ADP + H(+)
- Gad, Gluconate dehydratase (COG4948; EC 4.2.1.39): JT31_RS00290 (WP_038472015.1, 321 aa), JT31_RS12795 (WP_038477606.1, 382 aa), JT31_RS17725 (WP_038480155.1, 399 aa)
  D-gluconate = 2-dehydro-3-deoxy-D-gluconate + H2O
- CutA, Glyceraldehyde dehydrogenase large chain (COG1529; EC 1.2.99.8): JT31_RS01270 (WP_038472406.1, 1068 aa)
  D-glyceraldehyde + A + H2O = (R)-glycerate + AH2 + H(+)
- CutB, Glyceraldehyde dehydrogenase medium chain (COG1319; EC 1.2.99.8): JT31_RS01270 (WP_038472406.1, 1068 aa)
  D-glyceraldehyde + A + H2O = (R)-glycerate + AH2 + H(+)
- CutC, Glyceraldehyde dehydrogenase small chain (COG2080; EC 1.2.99.8): JT31_RS01265 (WP_038472404.1, 152 aa)
  D-glyceraldehyde + A + H2O = (R)-glycerate + AH2 + H(+)
- GarK, Glycerate 2-kinase (COG1929; EC 2.7.1.165): JT31_RS14430 (WP_038478419.1, 378 aa)
  (R)-glycerate + ATP = (2R)-2-phosphoglycerate + ADP + H(+)
Not found in this genome: GckA (COG2379)
